N-acetylmuramate degradation in Streptomyces mutabilis

Class: Amino-sugar metabolism. Proteins placed by automatic annotation (unreviewed entries).

Member: N-acetylmuramic acid 6-phosphate etherase (EC 4.2.1.126). Genes: murQ (FM21_27995, A0A086N0B1)
  N-acetyl-D-muramate 6-phosphate + H2O = N-acetyl-D-glucosamine 6-phosphate + (R)-lactate [RHEA:26410]
